Purine biosynthesis in Mammaliicoccus sciuri FDAARGOS 285

Genome GCF_002209165.2 (Bacilli); 17 of 20 orthologous groups present.

- PurF, Glutamine phosphoribosylpyrophosphate amidotransferase (COG0034; EC 2.4.2.14): CEP64_RS22215 (WP_058591010.1, 498 aa)
  5-phospho-beta-D-ribosylamine + L-glutamate + diphosphate = 5-phospho-alpha-D-ribose 1-diphosphate + L-glutamine + H2O
- PurD, Phosphoribosylamine-glycine ligase (COG0151; EC 6.3.4.13): CEP64_RS22195 (WP_048542194.1, 417 aa)
  5-phospho-beta-D-ribosylamine + glycine + ATP = N(1)-(5-phospho-beta-D-ribosyl)glycinamide + ADP + phosphate + H(+)
- PurN, Folate-dependent phosphoribosylglycinamide formyltransferase (COG0299; EC 2.1.2.2): CEP64_RS22205 (WP_048542190.1, 188 aa)
  N(1)-(5-phospho-beta-D-ribosyl)glycinamide + (6R)-10-formyltetrahydrofolate = N(2)-formyl-N(1)-(5-phospho-beta-D-ribosyl)glycinamide + (6S)-5,6,7,8-tetrahydrofolate + H(+)
- PurU, Formyltetrahydrofolate hydrolase (COG0788; EC 3.5.1.10): CEP64_RS15810 (WP_048541231.1, 280 aa)
  (6R)-10-formyltetrahydrofolate + H2O = (6S)-5,6,7,8-tetrahydrofolate + formate + H(+)
- PurL1, Phosphoribosylformylglycinamidine (FGAM) synthase, synthetase domain (COG0046; EC 6.3.5.3): CEP64_RS22220 (WP_088592426.1, 729 aa)
  N(2)-formyl-N(1)-(5-phospho-beta-D-ribosyl)glycinamide + L-glutamine + ATP + H2O = 2-formamido-N(1)-(5-O-phospho-beta-D-ribosyl)acetamidine + L-glutamate + ADP + phosphate + H(+)
- PurL2, Phosphoribosylformylglycinamidine (FGAM) synthase, glutamine amidotransferase domain (COG0047; EC 6.3.5.3): CEP64_RS22225 (WP_048542181.1, 223 aa)
  N(2)-formyl-N(1)-(5-phospho-beta-D-ribosyl)glycinamide + L-glutamine + ATP + H2O = 2-formamido-N(1)-(5-O-phospho-beta-D-ribosyl)acetamidine + L-glutamate + ADP + phosphate + H(+)
- PurS, Phosphoribosylformylglycinamidine (FGAM) synthase, PurS subunit (COG1828; EC 6.3.5.3): CEP64_RS22230 (WP_048542179.1, 86 aa)
  N(2)-formyl-N(1)-(5-phospho-beta-D-ribosyl)glycinamide + L-glutamine + ATP + H2O = 2-formamido-N(1)-(5-O-phospho-beta-D-ribosyl)acetamidine + L-glutamate + ADP + phosphate + H(+)
- PurM, Phosphoribosylaminoimidazole (AIR) synthetase (COG0150; EC 6.3.3.1): CEP64_RS22210 (WP_088592425.1, 344 aa)
  2-formamido-N(1)-(5-O-phospho-beta-D-ribosyl)acetamidine + ATP = 5-amino-1-(5-phospho-beta-D-ribosyl)imidazole + ADP + phosphate + H(+)
- PurK, Phosphoribosylaminoimidazole carboxylase (NCAIR synthetase) (COG0026; EC 6.3.4.18): CEP64_RS22240 (WP_088592427.1, 375 aa)
  5-amino-1-(5-phospho-beta-D-ribosyl)imidazole + hydrogencarbonate + ATP = 5-carboxyamino-1-(5-phospho-D-ribosyl)imidazole + ADP + phosphate + 2 H(+)
- PurE, Phosphoribosylcarboxyaminoimidazole (NCAIR) mutase (COG0041; EC 5.4.99.18): CEP64_RS22245 (WP_025905207.1, 160 aa)
  5-carboxyamino-1-(5-phospho-D-ribosyl)imidazole + H(+) = 5-amino-1-(5-phospho-D-ribosyl)imidazole-4-carboxylate
- PurC, Phosphoribosylaminoimidazole-succinocarboxamide (SAICAR) synthase (COG0152; EC 6.3.2.6): CEP64_RS22235 (WP_058591012.1, 233 aa)
  5-amino-1-(5-phospho-D-ribosyl)imidazole-4-carboxylate + L-aspartate + ATP = (2S)-2-[5-amino-1-(5-phospho-beta-D-ribosyl)imidazole-4-carboxamido]succinate + ADP + phosphate + 2 H(+)
- PurB, Adenylosuccinate lyase (COG0015; EC 4.3.2.2): CEP64_RS17550 (WP_058591870.1, 431 aa)
  (1) N(6)-(1,2-dicarboxyethyl)-AMP = fumarate + AMP. (2) (2S)-2-[5-amino-1-(5-phospho-beta-D-ribosyl)imidazole-4-carboxamido]succinate = 5-amino-1-(5-phospho-beta-D-ribosyl)imidazole-4-carboxamide + fumarate
- PurH, Phosphoribosylaminoimidazolecarboxamide formyltransferase (AICAR transformylase) (COG0138; EC 2.1.2.3): CEP64_RS22200 (WP_058591008.1, 492 aa)
  (6R)-10-formyltetrahydrofolate + 5-amino-1-(5-phospho-beta-D-ribosyl)imidazole-4-carboxamide = 5-formamido-1-(5-phospho-D-ribosyl)imidazole-4-carboxamide + (6S)-5,6,7,8-tetrahydrofolate
- PurA, Adenylosuccinate synthase (COG0104; EC 6.3.4.4): CEP64_RS26695 (WP_058590706.1, 428 aa)
  IMP + L-aspartate + GTP = N(6)-(1,2-dicarboxyethyl)-AMP + GDP + phosphate + 2 H(+)
- GuaB, IMP dehydrogenase/GMP reductase (COG0516; EC 1.1.1.205): CEP64_RS20735 (WP_025905892.1, 327 aa), CEP64_RS26290 (WP_049320817.1, 489 aa)
  IMP + NAD(+) + H2O = XMP + NADH + H(+)
- GuaA1, GMP synthase, glutamine amidotransferase domain (COG0518; EC 6.3.5.2): CEP64_RS18260 (WP_084755459.1, 224 aa), CEP64_RS26285 (WP_088592600.1, 514 aa)
  XMP + L-glutamine + ATP + H2O = GMP + L-glutamate + AMP + diphosphate + 2 H(+)
- GuaA2, GMP synthase, PP-ATPase domain/subunit (COG0519; EC 6.3.5.2): CEP64_RS26285 (WP_088592600.1, 514 aa)
  XMP + L-glutamine + ATP + H2O = GMP + L-glutamate + AMP + diphosphate + 2 H(+)
Not found in this genome: PurT (COG0027), PurP (COG1759), PurO (COG3363)
